Organism: Arabidopsis thaliana
Source: MapMan bin assignment (PLAZA 5.0)

Genes assigned to this bin (2):
- AT1G15280 (CASC3/Barentsz eIF4AIII binding protein)
- AT1G80000 (CASC3/Barentsz eIF4AIII binding protein)

MapMan bin: Protein biosynthesis > mRNA quality control > Exon Junction complex (EJC) > core components > component CASC3
Identifier: 17.3.1.1.4
Parent bin: Protein biosynthesis > mRNA quality control > Exon Junction complex (EJC) > core components
